EMBL GEMs Rheinheimera nanhaiensis E407 8: Purine and Pyrimidine Biosynthesis
Organism: Rheinheimera nanhaiensis E407 8
23 reactions and 26 genes.
The model file names no subsystems; reactions are grouped by the subsystem or pathway that their identifiers have in BiGG, VMH, KEGG or MetaCyc, so a group may be only a fragment of its pathway.

1. Adenylosuccinate synthase (ADSS), EC 6.3.4.4
   L-Aspartate + GTP + IMP -> N6-(1,2-Dicarboxyethyl)-AMP + GDP + 2 H+ + Phosphate  (cytosol)
   Genes: WP_008218920.1

2. Adenylsuccinate lyase (ADSL1r), EC 4.3.2.2
   N6-(1,2-Dicarboxyethyl)-AMP <-> AMP + Fumarate  (cytosol)
   Genes: WP_008218389.1

3. Adenylosuccinate lyase (ADSL2r), EC 4.3.2.2
   (S)-2-[5-Amino-1-(5-phospho-D-ribosyl)imidazole-4-carboxamido]succinate <-> 5-Amino-1-(5-Phospho-D-ribosyl)imidazole-4-carboxamide + Fumarate  (cytosol)
   Genes: WP_008218389.1

4. Phosphoribosylaminoimidazolecarboxamide formyltransferase (AICART), EC 2.1.2.3
   10-Formyltetrahydrofolate + 5-Amino-1-(5-Phospho-D-ribosyl)imidazole-4-carboxamide <-> 5-Formamido-1-(5-phospho-D-ribosyl)imidazole-4-carboxamide + 5,6,7,8-Tetrahydrofolate  (cytosol)
   Genes: WP_008218771.1

5. IMP cyclohydrolase (IMPC), EC 3.5.4.10
   H2O + IMP <-> 5-Formamido-1-(5-phospho-D-ribosyl)imidazole-4-carboxamide  (cytosol)
   Genes: WP_008218771.1

6. Phosphoribosylglycinamide formyltransferase (GARFT), EC 2.1.2.2
   10-Formyltetrahydrofolate + N1-(5-Phospho-D-ribosyl)glycinamide <-> N2-Formyl-N1-(5-phospho-D-ribosyl)glycinamide + H+ + 5,6,7,8-Tetrahydrofolate  (cytosol)
   Genes: WP_008221776.1

7. Phosphoribosylformylglycinamidine synthase (PRFGS), EC 6.3.5.3
   ATP + N2-Formyl-N1-(5-phospho-D-ribosyl)glycinamide + L-Glutamine + H2O -> ADP + 2-(Formamido)-N1-(5-phospho-D-ribosyl)acetamidine + L-Glutamate + H+ + Phosphate  (cytosol)
   Genes: WP_008218960.1

8. Phosphoribosylaminoimidazole synthase (PRAIS), EC 6.3.3.1
   ATP + 2-(Formamido)-N1-(5-phospho-D-ribosyl)acetamidine -> ADP + 5-amino-1-(5-phospho-D-ribosyl)imidazole + 2 H+ + Phosphate  (cytosol)
   Genes: WP_008221775.1

9. Phosphoribosylaminoimidazole carboxylase (AIRC2), EC 6.3.4.18
   5-amino-1-(5-phospho-D-ribosyl)imidazole + ATP + Bicarbonate -> 5-phosphoribosyl-5-carboxyaminoimidazole + ADP + H+ + Phosphate  (cytosol)
   Genes: WP_008222291.1

10. Phosphoribosylaminoimidazole carboxylase (mutase rxn) (AIRC3), EC 5.4.99.18
   5-amino-1-(5-phospho-D-ribosyl)imidazole-4-carboxylate <-> 5-phosphoribosyl-5-carboxyaminoimidazole  (cytosol)
   Genes: WP_008222289.1

11. Aspartate carbamoyltransferase (ASPCT), EC 2.1.3.2
   L-Aspartate + Carbamoyl phosphate -> N-Carbamoyl-L-aspartate + H+ + Phosphate  (cytosol)
   Genes: WP_008217937.1

12. Dihydroorotase (DHORTS), EC 3.5.2.3
   (S)-Dihydroorotate + H2O <-> N-Carbamoyl-L-aspartate + H+  (cytosol)
   Genes: WP_008220234.1 or WP_008220728.1

13. CTP synthase (glutamine) (CTPS2), EC 6.3.4.2
   ATP + L-Glutamine + H2O + UTP -> ADP + CTP + L-Glutamate + 2 H+ + Phosphate  (cytosol)
   Genes: WP_008223328.1

14. Dihydoorotic acid dehydrogenase (quinone8) (DHORD2)
   (S)-Dihydroorotate + Ubiquinone-8 -> Orotate + Ubiquinol-8  (cytosol)
   Genes: WP_008221647.1

15. Orotate phosphoribosyltransferase (ORPT), EC 2.4.2.10
   Orotidine 5'-phosphate + Diphosphate <-> Orotate + 5-Phospho-alpha-D-ribose 1-diphosphate  (cytosol)
   Genes: WP_008219732.1

16. Glutamine phosphoribosyldiphosphate amidotransferase (GLUPRT), EC 2.4.2.14
   L-Glutamine + H2O + 5-Phospho-alpha-D-ribose 1-diphosphate -> L-Glutamate + Diphosphate + 5-Phospho-beta-D-ribosylamine  (cytosol)
   Genes: WP_008220385.1

17. Phosphoribosylglycinamide synthase (PRAGSr), EC 6.3.4.13
   ATP + Glycine + 5-Phospho-beta-D-ribosylamine <-> ADP + N1-(5-Phospho-D-ribosyl)glycinamide + H+ + Phosphate  (cytosol)
   Genes: WP_008218781.1

18. GAR transformylase-T (GART), EC 2.1.2.-
   ATP + Formate + N1-(5-Phospho-D-ribosyl)glycinamide -> ADP + N2-Formyl-N1-(5-phospho-D-ribosyl)glycinamide + H+ + Phosphate  (cytosol)
   Genes: WP_008221375.1

19. Dihydroorotic acid (menaquinone-8) (DHORD5)
   (S)-Dihydroorotate + Menaquinone 8 -> Menaquinol 8 + Orotate  (cytosol)
   Genes: WP_008221647.1

20. IMP dehydrogenase (IMPD), EC 1.1.1.205
   H2O + IMP + Nicotinamide adenine dinucleotide -> H+ + Nicotinamide adenine dinucleotide - reduced + Xanthosine 5'-phosphate  (cytosol)
   Genes: WP_008218834.1 or WP_008219215.1 or WP_008219395.1 or WP_008219465.1 or WP_008219474.1 or WP_008220840.1

21. GMP synthase (GMPS2), EC 6.3.5.2
   ATP + L-Glutamine + H2O + Xanthosine 5'-phosphate -> AMP + L-Glutamate + GMP + 2 H+ + Diphosphate  (cytosol)
   Genes: WP_008218835.1

22. Orotidine-5'-phosphate decarboxylase (OMPDC), EC 4.1.1.23
   H+ + Orotidine 5'-phosphate -> CO2 + UMP  (cytosol)
   Genes: WP_008221580.1

23. Phosphoribosylaminoimidazolesuccinocarboxamide synthase (PRASCSi), EC 6.3.2.6
   5-amino-1-(5-phospho-D-ribosyl)imidazole-4-carboxylate + L-Aspartate + ATP -> (S)-2-[5-Amino-1-(5-phospho-D-ribosyl)imidazole-4-carboxamido]succinate + ADP + H+ + Phosphate  (cytosol)
   Genes: WP_040551746.1